EMBL GEMs Brevinema andersonii ATCC 43811: Arginine and proline metabolism
Organism: Brevinema andersonii ATCC 43811
4 reactions and 2 genes.
The model file names no subsystems; reactions are grouped by the subsystem or pathway that their identifiers have in BiGG, VMH, KEGG or MetaCyc, so a group may be only a fragment of its pathway.

reaction | equation | compartment | EC | gene rule | PMID
ACODA: Acetylornithine deacetylase | N2-Acetyl-L-ornithine + H2O => Acetate + Ornithine | cytosol | 3.5.1.16 | - | -
PTRCTA: Putrescine Transaminase | 2-Oxoglutarate + Putrescine => 4-Aminobutanal + L-Glutamate | cytosol | 2.6.1.82 | - | -
ABUTD: Aminobutyraldehyde dehydrogenase | 4-Aminobutanal + H2O + Nicotinamide adenine dinucleotide => 4-Aminobutanoate + 2 H+ + Nicotinamide adenine dinucleotide - reduced | cytosol | 1.2.1.3 | WP_092318055.1 | -
ACGS: N-acetylglutamate synthase | Acetyl-CoA + L-Glutamate => N-Acetyl-L-glutamate + Coenzyme A + H+ | cytosol | 2.3.1.1 | WP_092318040.1 | -